Organism: Mus musculus
Source: Rat Genome Database Pathway Ontology annotations
Evidence codes: IEA electronic annotation

Genes annotated directly: IEA from KEGG (99):
- Adcy1 (adenylate cyclase 1)
- Adcy2 (adenylate cyclase 2)
- Adcy3 (adenylate cyclase 3)
- Adcy4 (adenylate cyclase 4)
- Adcy5 (adenylate cyclase 5)
- Adcy6 (adenylate cyclase 6)
- Adcy7 (adenylate cyclase 7)
- Adcy8 (adenylate cyclase 8)
- Adcy9 (adenylate cyclase 9)
- Atf4 (activating transcription factor 4)
- Cacna1c (calcium channel, voltage-dependent, L type, alpha 1C subunit)
- Cacna1d (calcium channel, voltage-dependent, L type, alpha 1D subunit)
- Cacna1f (calcium channel, voltage-dependent, alpha 1F subunit)
- Cacna1s (calcium channel, voltage-dependent, L type, alpha 1S subunit)
- Calm1 (calmodulin 1)
- Calm2 (calmodulin 2)
- Calm3 (calmodulin 3)
- Calm4 (calmodulin 4)
- Calm5 (calmodulin 5)
- Calml3 (calmodulin-like 3)
- Camk2a (calcium/calmodulin-dependent protein kinase II alpha)
- Camk2b (calcium/calmodulin-dependent protein kinase II, beta)
- Camk2d (calcium/calmodulin-dependent protein kinase II, delta)
- Camk2g (calcium/calmodulin-dependent protein kinase II gamma)
- Cdc42 (cell division cycle 42)
- Cga (glycoprotein hormones, alpha subunit)
- Egfr (epidermal growth factor receptor)
- Elk1 (ETS transcription factor ELK1)
- Fshb (follicle stimulating hormone beta)
- Gna11 (guanine nucleotide binding protein, alpha 11)
- Gnaq (guanine nucleotide binding protein, alpha q polypeptide)
- Gnas (GNAS complex locus)
- Gnrh1 (gonadotropin releasing hormone 1)
- Gnrhr (gonadotropin releasing hormone receptor)
- Grb2 (growth factor receptor bound protein 2)
- Hbegf (heparin-binding EGF-like growth factor)
- Hras (Hras proto-oncogene, GTPase)
- Itpr1 (inositol 1,4,5-trisphosphate receptor 1)
- Itpr2 (inositol 1,4,5-triphosphate receptor 2)
- Itpr3 (inositol 1,4,5-triphosphate receptor 3)
- Jun (Jun proto-oncogene, AP-1 transcription factor subunit)
- Kras (Kras proto-oncogene, GTPase)
- Lhb (luteinizing hormone beta)
- Map2k1 (mitogen-activated protein kinase kinase 1)
- Map2k2 (mitogen-activated protein kinase kinase 2)
- Map2k3 (mitogen-activated protein kinase kinase 3)
- Map2k4 (mitogen-activated protein kinase kinase 4)
- Map2k6 (mitogen-activated protein kinase kinase 6)
- Map2k7 (mitogen-activated protein kinase kinase 7)
- Map3k1 (mitogen-activated protein kinase kinase kinase 1)
- Map3k2 (mitogen-activated protein kinase kinase kinase 2)
- Map3k3 (mitogen-activated protein kinase kinase kinase 3)
- Map3k4 (mitogen-activated protein kinase kinase kinase 4)
- Mapk1 (mitogen-activated protein kinase 1)
- Mapk10 (mitogen-activated protein kinase 10)
- Mapk11 (mitogen-activated protein kinase 11)
- Mapk12 (mitogen-activated protein kinase 12)
- Mapk13 (mitogen-activated protein kinase 13)
- Mapk14 (mitogen-activated protein kinase 14)
- Mapk3 (mitogen-activated protein kinase 3)
- Mapk7 (mitogen-activated protein kinase 7)
- Mapk8 (mitogen-activated protein kinase 8)
- Mapk9 (mitogen-activated protein kinase 9)
- Mmp14 (matrix metallopeptidase 14 (membrane-inserted))
- Mmp2 (matrix metallopeptidase 2)
- Nras (Nras proto-oncogene, GTPase)
- Pla2g10 (phospholipase A2, group X)
- Pla2g12a (phospholipase A2, group XIIA)
- Pla2g12b (phospholipase A2, group XIIB)
- Pla2g1b (phospholipase A2, group IB, pancreas)
- Pla2g2a (phospholipase A2, group IIA (platelets, synovial fluid))
- Pla2g2c (phospholipase A2, group IIC)
- Pla2g2d (phospholipase A2, group IID)
- Pla2g2e (phospholipase A2, group IIE)
- Pla2g2f (phospholipase A2, group IIF)
- Pla2g3 (phospholipase A2, group III)
- Pla2g4a (phospholipase A2, group IVA (cytosolic, calcium-dependent))
- Pla2g4b (phospholipase A2, group IVB (cytosolic))
- Pla2g4d (phospholipase A2, group IVD)
- Pla2g4e (phospholipase A2, group IVE)
- Pla2g5 (phospholipase A2, group V)
- Pla2g6 (phospholipase A2, group VI)
- Plcb1 (phospholipase C, beta 1)
- Plcb2 (phospholipase C, beta 2)
- Plcb3 (phospholipase C, beta 3)
- Plcb4 (phospholipase C, beta 4)
- Pld1 (phospholipase D1)
- Pld2 (phospholipase D2)
- Prkaca (protein kinase, cAMP dependent, catalytic, alpha)
- Prkacb (protein kinase, cAMP dependent, catalytic, beta)
- Prkca (protein kinase C, alpha)
- Prkcb (protein kinase C, beta)
- Prkcd (protein kinase C, delta)
- Prkx (protein kinase, X-linked)
- Ptk2b (PTK2 protein tyrosine kinase 2 beta)
- Raf1 (Raf1 proto-oncogene, serine/threonine kinase)
- Sos1 (SOS Ras/Rac guanine nucleotide exchange factor 1)
- Sos2 (SOS Ras/Rho guanine nucleotide exchange factor 2)
- Src (src proto-oncogene, non-receptor tyrosine kinase)

Pathway: gonadotropin-releasing hormone signaling pathway
Gonadotropin-releasing hormone signaling pathway induces the synthesis and secretion of luteinizing and follicle-stimulating hormones from the pituitary.
Identifier: PW:0001069
Synonyms: GnRH signaling pathway
Parent terms: is a peptide and protein hormone signaling pathway
